Organism: Mycolicibacterium obuense. Proteins placed by automatic annotation (unreviewed entries).

Member: 3-hydroxyisobutyrate dehydrogenase (EC 1.1.1.31). Genes: WN67_09150 (A0A0M2JYY1)
  3-hydroxy-2-methylpropanoate + NAD(+) = 2-methyl-3-oxopropanoate + NADH + H(+) [RHEA:17681]

Pathway: L-valine degradation (amino-acid degradation) in Mycolicibacterium obuense.
